One subsystem of 2763666.3 (emmamglass/ProbioticsAndWomensHealth), a genome-scale metabolic model of Zhenhengia yiwuensis: 10 reactions and 13 genes.
The model file names no subsystems; reactions are grouped by the subsystem or pathway that their identifiers have in BiGG, VMH, KEGG or MetaCyc, so a group may be only a fragment of its pathway.
Gene identifiers with a prefix, such as cew:EKH84_15840, appear to be sequence matches in KEGG and can belong to other species.

1. Phosphofructokinase, EC 2.7.1.11
   ATP + D-fructose-6-phosphate <-> D-fructose-1,6-bisphosphate + ADP + H+  (cytosol)
   Genes: cew:EKH84_15840 or cle:Clole_2600

2. Fructose-Bisphosphate Aldolase, Putative, EC 4.1.2.13
   Glycerone-phosphate + Glyceraldehyde3-phosphate <-> D-fructose-1,6-bisphosphate  (cytosol)
   Genes: cchv:BTM20_10865

3. carbon-monoxide,water:ferredoxin oxidoreductase, EC 1.2.7.4
   CO2 + 3 H+ + Reducedferredoxin <-> CO + H2O + Oxidizedferredoxin  (cytosol)
   Genes: mjh:JH146_0160 or csq:CSCA_2752

4. (2S)-Lactyl-2-Diphospho-5'-Guanosine:7,8-Didemethyl-8-Hydroxy-5-Deazariboflavin Lactylphosphotransferase, EC 2.7.8.28
   7,8-didemethyl-8-hydroxy-5-deazariboflavin + lactyl-(2)-diphospho-(5')-guanosine -> 10-[(2S,3S,4R)-5-{[(1S)-1-carboxylatoethyl phosphonato]oxy}-2,3,4-trihydroxypentyl]-8-hydroxy- 2,4-dioxo-2H,3H,4H,10H-pyrimido[4,5-b]quinolin-3-ide + H+ + GMP  (cytosol)
   Genes: gah:GAH_01892

5. L-glutamate:coenzyme F420-0 ligase (GDP-forming), EC 6.3.2.31
   L-Glutamate + GTP + 10-[(2S,3S,4R)-5-{[(1S)-1-carboxylatoethyl phosphonato]oxy}-2,3,4-trihydroxypentyl]-8-hydroxy- 2,4-dioxo-2H,3H,4H,10H-pyrimido[4,5-b]quinolin-3-ide -> Coenzyme F420-1 + Phosphate + GDP + H+  (cytosol)
   Genes: metz:METMT2_1045

6. L-glutamate:coenzyme F420-1 ligase (GDP-forming), EC 6.3.2.34
   Coenzyme F420-1 + L-Glutamate + GTP -> Phosphate + GDP + H+ + Coenzyme F420  (cytosol)
   Genes: metz:METMT2_1045

7. L-glutamate:coenzyme gamma-F420-2 (ADP-forming), EC 6.3.2.32
   Coenzyme F420 + ATP + L-Glutamate -> 5-O-({[(2S)-1-{[(1S)-1-carboxylato-4-{[(1S)-1-carboxylato-4-{[(1S)-1,3-dicarboxylatopropyl]amino}-4-oxobutyl]amino}-4-oxobutyl]amino}-1-oxopropan-2-yl]oxy}phosphinato)-1-deoxy-1-(8-hydroxy-2,4-dioxo-2H-pyrimido[4,5-b]quinolin-3-id-10(4H)-yl)-D-ribitol + ADP + Phosphate + H+  (cytosol)
   Genes: acit:HPK19_17060 or hsc:HVS_08555

8. 5,10-methylenetetrahydromethanopterin:glycine hydroxymethyltransferase, EC 2.1.2.-, 2.1.2.1
   H4MPT + L-Serine <-> 5,10-Methylenetetrahydromethanopterin + H2O + Glycine  (cytosol)
   Genes: cle:Clole_1269 or pih:UB51_00325

9. rxn07849, EC 1.2.99.5
   Formylmethanofuran + H2O <-> Methanofuran + Formate  (cytosol)
   Genes: dfl:DFE_1350

10. Formate dehydrogenase (NADP+), EC 1.17.1.10, 1.2.1.43
   Formate + NADP -> NADPH + CO2  (cytosol)
   Genes: dax:FDQ92_14660

Subsystem: Methane metabolism